Tetrahydrofolate biosynthesis in Thamnophis sirtalis

Class: Cofactor biosynthesis. Proteins placed by automatic annotation (unreviewed entries).

Sub-pathway: 5,6,7,8-tetrahydrofolate from 7,8-dihydrofolate
Step 1 of 1: dihydrofolate reductase (EC 1.5.1.3). Genes: DHFR (A0A6I9X3G5)
  (6S)-5,6,7,8-tetrahydrofolate + NADP(+) = 7,8-dihydrofolate + NADPH + H(+) [RHEA:15009]
